Pantothenate and CoA biosynthesis - Sporothrix schenckii
KEGG pathway ssck00770
Organism: Sporothrix schenckii (Eukaryotes > Fungi > Ascomycetes > Sordariomycetes)
Derived from the reference map by orthology, which does not show that the pathway is active here.
Class: Metabolism > Metabolism of cofactors and vitamins

Pantothenate biosynthesis, valine/L-aspartate => pantothenate (module M00119, partly present):
(1) L-Valine <=> 3-Methyl-2-oxobutanoic acid. L-Valine + 2-Oxoglutarate <=> 3-Methyl-2-oxobutanoic acid + L-Glutamate (R01214, EC 2.6.1.42). Catalysed by branched-chain amino acid aminotransferase: SPSK_09318, SPSK_09410, SPSK_03401.
(2) 3-Methyl-2-oxobutanoic acid => 2-Dehydropantoate. 5,10-Methylenetetrahydrofolate + 3-Methyl-2-oxobutanoic acid + H2O <=> Tetrahydrofolate + 2-Dehydropantoate (R01226, EC 2.1.2.11). Catalysed by 3-methyl-2-oxobutanoate hydroxymethyltransferase: SPSK_01197.
(3) 2-Dehydropantoate <=> (R)-Pantoate. (R)-Pantoate + NADP+ <=> 2-Dehydropantoate + NADPH + H+ (R02472, EC 1.1.1.169). Catalysed by 2-dehydropantoate 2-reductase: SPSK_02519.
(4) New starting compound: L-Aspartate => beta-Alanine. Reaction R00489. No gene is listed for this step.
(5) (R)-Pantoate + beta-Alanine => Pantothenate. ATP + (R)-Pantoate + beta-Alanine <=> AMP + Diphosphate + Pantothenate (R02473, EC 6.3.2.1). Catalysed by pantoate--beta-alanine ligase: SPSK_07543.

Coenzyme A biosynthesis, pantothenate => CoA (module M00120, partly present):
(1) Pantothenate => D-4'-Phosphopantothenate. ATP + Pantothenate <=> ADP + D-4'-Phosphopantothenate (R03018, EC 2.7.1.33). Catalysed by type II pantothenate kinase: SPSK_06125.
(2) D-4'-Phosphopantothenate => (R)-4'-Phosphopantothenoyl-L-cysteine. ATP + D-4'-Phosphopantothenate + L-Cysteine <=> AMP + Diphosphate + (R)-4'-Phosphopantothenoyl-L-cysteine (R04230, EC 6.3.2.51). Catalysed by phosphopantothenate---cysteine ligase (ATP): SPSK_03373.
(3) (R)-4'-Phosphopantothenoyl-L-cysteine => Pantetheine 4'-phosphate. (R)-4'-Phosphopantothenoyl-L-cysteine <=> Pantetheine 4'-phosphate + CO2 (R03269, EC 4.1.1.36). Catalysed by phosphopantothenoylcysteine decarboxylase: SPSK_07862.
(4) Pantetheine 4'-phosphate <=> Dephospho-CoA. Reaction R03035. No gene is listed for this step.
(5) Dephospho-CoA => CoA. ATP + Dephospho-CoA <=> ADP + CoA (R00130, EC 2.7.1.24). Catalysed by dephospho-CoA kinase: SPSK_04504.

Further reactions:
3-Aminopropanal => beta-Alanine. 3-Aminopropanal + NAD+ + H2O <=> beta-Alanine + NADH + H+ (R00904, EC 1.2.1.3). Catalysed by aldehyde dehydrogenase (NAD+): SPSK_05230, SPSK_06251, SPSK_00262, SPSK_00777, SPSK_07521.
CoA + Apo-[acyl-carrier protein] => Acyl-carrier protein + Adenosine 3',5'-bisphosphate. CoA + Apo-[acyl-carrier protein] <=> Adenosine 3',5'-bisphosphate + Acyl-carrier protein (R01625, EC 2.7.8.-). Catalysed by 4'-phosphopantetheinyl transferase: SPSK_09541.
Pyruvate => (S)-2-Acetolactate. (S)-2-Acetolactate + CO2 <=> 2 Pyruvate (R00226, EC 2.2.1.6). Catalysed by acetolactate synthase I/II/III large subunit: SPSK_06023; acetolactate synthase I/III small subunit: SPSK_00297.
(S)-2-Acetolactate => (R)-2,3-Dihydroxy-3-methylbutanoate. (R)-2,3-Dihydroxy-3-methylbutanoate + NADP+ <=> (S)-2-Acetolactate + NADPH + H+ (R04439, EC 1.1.1.86). Catalysed by ketol-acid reductoisomerase: SPSK_07472.
(R)-2,3-Dihydroxy-3-methylbutanoate => 3-Methyl-2-oxobutanoic acid. (R)-2,3-Dihydroxy-3-methylbutanoate <=> 3-Methyl-2-oxobutanoic acid + H2O (R04441, EC 4.2.1.9). Catalysed by dihydroxy-acid dehydratase: SPSK_07278, SPSK_03151.
5,6-Dihydrouracil => 3-Ureidopropionate. 5,6-Dihydrouracil + H2O <=> 3-Ureidopropionate (R02269, EC 3.5.2.2). Catalysed by dihydropyrimidinase: SPSK_01682, SPSK_01691, SPSK_07448.
Pantetheine => Pantetheine 4'-phosphate. ATP + Pantetheine <=> ADP + Pantetheine 4'-phosphate (R02971, EC 2.7.1.33). Catalysed by type II pantothenate kinase: SPSK_06125.
N-((R)-Pantothenoyl)-L-cysteine => (R)-4'-Phosphopantothenoyl-L-cysteine. ATP + N-((R)-Pantothenoyl)-L-cysteine <=> ADP + (R)-4'-Phosphopantothenoyl-L-cysteine (R04391, EC 2.7.1.33). Catalysed by type II pantothenate kinase: SPSK_06125.

Modules complete in this genome:
Valine/isoleucine biosynthesis, pyruvate => valine / 2-oxobutanoate => isoleucine (M00019)
